L-homocysteine biosynthesis in Veillonella criceti

Class: Amino-acid biosynthesis. Proteins placed by automatic annotation (unreviewed entries).

Sub-pathway: L-homocysteine from S-adenosyl-L-homocysteine
Step 1 of 1: adenosylhomocysteinase (EC 3.13.2.1). Genes: ahcY (NCTC12020_00445, A0A380NJ35)
  S-adenosyl-L-homocysteine + H2O = L-homocysteine + adenosine [RHEA:21708]
